# Cell cycle organisation > organelle division > plastid division > peptidoglycan system > UDP-N-acetylmuramic acid pentapeptide formation > enzyme MurE

Organism: Durio zibethinus
Source: MapMan bin assignment (PLAZA 5.0)

Genes assigned to this bin (1):
- Duzib205G0518

Identifier: 13.6.1.8.2.3
Parent bin: Cell cycle organisation > organelle division > plastid division > peptidoglycan system > UDP-N-acetylmuramic acid pentapeptide formation
